L-cysteine biosynthesis in Trinickia terrae

Class: Amino-acid biosynthesis. Proteins placed by automatic annotation (unreviewed entries).

Sub-pathway: L-cysteine from L-serine
Step 1 of 2: serine O-acetyltransferase (EC 2.3.1.30). Genes: cysE (FAZ69_20715, A0A4U1HX35)
  L-serine + acetyl-CoA = O-acetyl-L-serine + CoA [RHEA:24560]
Step 2 of 2: cysteine synthase (EC 2.5.1.47). Genes: cysM (FAZ69_03540, A0A4U1IDA3)
  O-acetyl-L-serine + hydrogen sulfide = L-cysteine + acetate [RHEA:14829]
